A KEGG organism pathway
Organism: Aquifex aeolicus (Prokaryotes > Bacteria > Aquificota > Aquifex)
The steps and any description are KEGG's general ones. This genome's genes are matched to them by orthology.

## Reactions
- Cys-Gly => Glycine + L-Cysteine. Cys-Gly + H2O <=> L-Cysteine + Glycine (R00899, EC 3.4.11.1). Catalysed by leucyl aminopeptidase: pepA (aq_2099).
- R-S-Cysteinylglycine => S-Substituted L-cysteine + Glycine. R-S-Cysteinylglycine + H2O <=> S-Substituted L-cysteine + Glycine (R04951, EC 3.4.11.1). Catalysed by leucyl aminopeptidase: pepA.
- NADP+ => NADPH. Isocitrate + NADP+ <=> 2-Oxoglutarate + CO2 + NADPH + H+ (R00267, EC 1.1.1.42). Catalysed by isocitrate dehydrogenase: icd (aq_1512).
- NADP+ => NADPH. 6-Phospho-D-gluconate + NADP+ <=> D-Ribulose 5-phosphate + CO2 + NADPH + H+ (R01528, EC 1.1.1.44). Catalysed by 6-phosphogluconate dehydrogenase: gnd (aq_498).
- NADP+ => NADPH. beta-D-Glucose 6-phosphate + NADP+ <=> D-Glucono-1,5-lactone 6-phosphate + NADPH + H+ (R02736, EC 1.1.1.363, 1.1.1.49). Catalysed by glucose-6-phosphate 1-dehydrogenase: gsdA (aq_497).
- L-Ornithine => Putrescine. L-Ornithine <=> Putrescine + CO2 (R00670, EC 4.1.1.17). Catalysed by ornithine decarboxylase: speC (aq_728).
- Putrescine => Spermidine. S-Adenosylmethioninamine + Putrescine <=> 5'-Methylthioadenosine + Spermidine (R01920, EC 2.5.1.16). Catalysed by spermidine synthase: speE (aq_062), aq_1350.
- Cadaverine => Aminopropylcadaverine. S-Adenosylmethioninamine + Cadaverine <=> 5'-Methylthioadenosine + Aminopropylcadaverine (R08359, EC 2.5.1.16). Catalysed by spermidine synthase: speE, aq_1350.

The pathway described above: Glutathione metabolism - Aquifex aeolicus
KEGG pathway aae00480
Class: Metabolism > Metabolism of other amino acids
